chlorophyll cycle

Organism: Calotropis gigantea
Source: CgiganteaCyc enzyme list, placed on PMN pathways by enzyme name (computationally predicted pathway/genome database)

Identifier: PWY-5068
Synonyms: chlorophyll b biosynthesis
Pathway class: Chlorophyll a Biosynthesis
Linked pathways: chlorophyll a -> chlorophyll a degradation I; phytyl diphosphate -> phytyl diphosphate biosynthesis; chlorophyllide a -> 3,8-divinyl-chlorophyllide a biosynthesis I (aerobic, light-dependent)
Evidence in the reference record: computational
References: PMID 9770552

Summary (from the reference record of this pathway):
General Information: Chlorophyll a (Chla) and chlorophyll b (Chlb) are the light harvesting pigments that function to capture photons and transfer them to the reaction centers. Chla and Chlb share the same structure except for the side chain at C-7 which is a methyl group in Chla and a formyl group in Chlb. Whereas the biosynthesis of Chla has been widely reported (see chlorophyll a biosynthesis I and chlorophyll a biosynthesis II), that of Chlb has been more elusive. Although it has long been known that Chla appears before Chlb when chlorophyll synthesis begins, little was known of the formation of the formyl group of Chlb. The discovery of the chlorophyllide a oxidase (CAO) showed that this enzyme was sufficient for the transition of a- to b-type chlorophyll pigments [PMID 10758481, 10468639]. The subsequent reduction of Chlb, back to Chla (and its hydrolysis to chlorophyllide a) suggested the existence of a cyclic pathway for chlorophylls interconversion [PMID 8576141, 16228557].

Steps:
1. chlorophyllide b + phytyl diphosphate + 2 H+ => chlorophyll b + diphosphate (EC 2.5.1.62; RXN-7674)
   no enzyme is linked to this step in the database
   follows step 7
2. chlorophyll b + NAD(P)H => 71-hydroxychlorophyll a + NAD(P)+ (EC 1.1.1.294; RXN-7678)
   enzyme: chlorophyll b reductase, encoded by CAL_G017647, CAL_G000722
3. 71-hydroxychlorophyll a + 2 reduced ferredoxin [iron-sulfur] cluster + 2 H+ => chlorophyll a + 2 oxidized ferredoxin [iron-sulfur] cluster + H2O (EC 1.17.7.2; RXN-7679)
   enzyme: 71-hydroxychlorophyll a reductase, encoded by CAL_G015282
4. chlorophyll a + diphosphate => chlorophyllide a + phytyl diphosphate + H+ (EC 2.5.1.62; RXN1F-66)
   enzyme: chlorophyll synthetase, encoded by CAL_G003600
5. chlorophyllide a + dioxygen + NADPH + H+ => 71-hydroxychlorophyllide a + H2O + NADP+ (EC 1.13.12.14; RXN-7676)
   enzyme: Chlorophyllide a oxygenase, encoded by CAL_G010470
6. 71-hydroxychlorophyllide a + dioxygen + NADPH + H+ => 71-dihydroxychlorophyllide a + H2O + NADP+ (EC 1.13.12.14; RXN-7677)
   enzyme: 71-hydroxychlorophyllide a monooxygenase, encoded by CAL_G010470
7. 71-dihydroxychlorophyllide a => chlorophyllide b + H2O (RXN-18400; spontaneous)

Genes (5): CAL_G017647, CAL_G000722, CAL_G015282, CAL_G003600, CAL_G010470
